# DNA replication - Pseudodesulfovibrio profundus
KEGG pathway pprf03030
Organism: Pseudodesulfovibrio profundus (Prokaryotes > Bacteria > Thermodesulfobacteriota > Pseudodesulfovibrio)
The steps and any description are KEGG's general ones. This genome's genes are matched to them by orthology.
Class: Genetic Information Processing > Replication and repair

A complex network of interacting proteins and enzymes is required for DNA replication. Generally, DNA replication follows a multistep enzymatic pathway. At the DNA replication fork, a DNA helicase (DnaB or MCM complex) precedes the DNA synthetic machinery and unwinds the duplex parental DNA in cooperation with the SSB or RPA. On the leading strand, replication occurs continuously in a 5 to 3 direction, whereas on the lagging strand, DNA replication occurs discontinuously by synthesis and joining of short Okazaki fragments. In prokaryotes, the leading strand replication apparatus consists of a DNA polymerase (pol III core), a sliding clamp (beta), and a clamp loader (gamma delta complex). The DNA primase (DnaG) is needed to form RNA primers. Normally, during replication of the lagging-strand DNA template, an RNA primer is removed either by an RNase H or by the 5 to 3 exonuclease activity of DNA pol I, and the DNA ligase joins the Okazaki fragments. In eukaryotes, three DNA polymerases (alpha, delta, and epsilon) have been identified. DNA primase forms a permanent complex with DNA polymerase alpha. PCNA and RFC function as a clamp and a clamp loader. FEN 1 and RNase H1 remove the RNA from the Okazaki fragments and DNA ligase I joins the DNA.

Genes
* ligA (DPRO_0901): DNA ligase [K01972; EC 6.5.1.2]
* dnaC (DPRO_1220): Replicative DNA helicase [K02314; EC 5.6.2.3]
* DPRO_3137: protein of unknown function [K02314; EC 5.6.2.3]
* dnaG (DPRO_0363): DNA primase [K02316; EC 2.7.7.101]
* DPRO_0470: DNA primase [K02316; EC 2.7.7.101]
* DPRO_0555: DNA primase [K02316; EC 2.7.7.101]
* dnaE (DPRO_1490): DNA polymerase III subunit alpha [K02337; EC 2.7.7.7]
* DPRO_1933: DNA polymerase III subunit beta [K02338; EC 2.7.7.7]
* DPRO_2609: DNA polymerase III subunit delta [K02340; EC 2.7.7.7]
* dnaX (DPRO_3804): DNA polymerase III subunit tau [K02341; EC 2.7.7.7]
* DPRO_2508: Exonuclease RNase T and DNA polymerase III [K02342; EC 2.7.7.7]
* dnaX (DPRO_0286): DNA polymerase III subunit gamma\/tau [K02343; EC 2.7.7.7]
* ssb (DPRO_1054): single-strand DNA-binding protein [K03111]
* DPRO_3697: single-strand DNA-binding protein [K03111]
* rnhA (DPRO_2255): ribonuclease HI, degrades RNA of DNA-RNA hybrids [K03469; EC 3.1.26.4]
* rnhB (DPRO_2544): Ribonuclease HII [K03470; EC 3.1.26.4]
